RNA biosynthesis > transcriptional regulation > C2C2 transcription factor superfamily > GATA trancription factor families > transcription factor (C-GATA)
Setaria viridis, MapMan bin assignment (PLAZA 5.0)

Identifier: 15.5.1.3.2
Parent bin: RNA biosynthesis > transcriptional regulation > C2C2 transcription factor superfamily > GATA trancription factor families

Genes assigned to this bin (4):
LOC117835900, LOC117838390, LOC117852134, LOC117867066
